Nitrogen metabolism - Chlorella variabilis
KEGG pathway cvr00910
Organism: Chlorella variabilis (Eukaryotes > Plants > Green algae > Trebouxiophyceae)
The steps and any description are KEGG's general ones. This genome's genes are matched to them by orthology.
Class: Metabolism > Energy metabolism

The biological process of the nitrogen cycle is a complex interplay among different microorganisms catalyzing different reactions, where nitrogen is found in various oxidation states ranging from +5 in nitrate to -3 in ammonia. The core nitrogen cycle involves four reduction pathways and two oxidation pathways. Nitrogen fixation is the process of reducing atmospheric molecular nitrogen to ammonia, a biologically useful reduced form incorporated into amino acids and other vital compounds. The ability of fixing atmospheric nitrogen by the nitrogenase enzyme complex is present in restricted prokaryotes (diazotrophs). The other reduction pathways are assimilatory nitrate reduction and dissimilatory nitrate reduction both for conversion to ammonia, and denitrification. Denitrification is a respiration in which nitrate or nitrite is reduced as a terminal electron acceptor under low oxygen or anoxic conditions, producing gaseous nitrogen compounds (N2, NO and N2O) to the atmosphere. The two oxidation pathways are nitrification and anaerobic ammonium oxidation (anammox). Nitrification is the oxidation of ammonia (NH3) with oxygen into nitrite followed by the oxidation of nitrite into nitrate. The first step is performed by ammonia-oxidizing microorganisms (e.g., Nitrosomonas and Nitrosococcus) and the second step by nitrite-oxidizing microorganisms (e.g., Nitrobacter). Anammox is a biochemical process of oxidizing ammonium (NH4+) into dinitrogen gas (N2) using nitrite as an electron acceptor. It occurs in the anammoxosome, a membrane bound compartment inside the cytoplasm, of anammox bacteria (e.g., Planctomycetes).

Assimilatory nitrate reduction, nitrate => ammonia (module M00531, complete in this genome)
(1) Nitrate => Nitrite. Nitrite + NAD+ + H2O <=> Nitrate + NADH + H+ (R00794, EC 1.7.1.1, 1.7.1.2). Catalysed by nitrate reductase (NAD(P)H): CHLNCDRAFT_56304. Alternatively: Nitrite + NADP+ + H2O <=> Nitrate + NADPH + H+ (R00796, EC 1.7.1.2, 1.7.1.3). Catalysed by nitrate reductase (NAD(P)H): CHLNCDRAFT_56304.
(2) Nitrite => Ammonia. Ammonia + 2 H2O + 6 Oxidized ferredoxin <=> Nitrite + 6 Reduced ferredoxin + 6 H+ (R00790, EC 1.7.7.1). Catalysed by ferredoxin-nitrite reductase: CHLNCDRAFT_26644.

Further reactions
* Ammonia => L-Glutamine. ATP + L-Glutamate + Ammonia <=> ADP + Orthophosphate + L-Glutamine (R00253, EC 6.3.1.2). Catalysed by glutamine synthetase: CHLNCDRAFT_143431, CHLNCDRAFT_56005.
* L-Glutamine => L-Glutamate. 2 L-Glutamate + 2 Oxidized ferredoxin <=> L-Glutamine + 2-Oxoglutarate + 2 Reduced ferredoxin + 2 H+ (R00021, EC 1.4.7.1). Catalysed by glutamate synthase (ferredoxin): CHLNCDRAFT_142154.
* L-Glutamate <=> Ammonia. L-Glutamate + NAD+ + H2O <=> 2-Oxoglutarate + Ammonia + NADH + H+ (R00243, EC 1.4.1.3). Catalysed by glutamate dehydrogenase (NAD(P)+): CHLNCDRAFT_31314, CHLNCDRAFT_34336.
* L-Glutamate <=> Ammonia. L-Glutamate + NADP+ + H2O <=> 2-Oxoglutarate + Ammonia + NADPH + H+ (R00248, EC 1.4.1.3, 1.4.1.4). Catalysed by glutamate dehydrogenase (NAD(P)+): CHLNCDRAFT_31314, CHLNCDRAFT_34336; glutamate dehydrogenase (NADP+): CHLNCDRAFT_25065.
* CO2 => HCO3-. HCO3- + H+ <=> CO2 + H2O (R10092, EC 4.2.1.1). Catalysed by carbonic anhydrase: CHLNCDRAFT_26430; carbonic anhydrase: CHLNCDRAFT_59546, CHLNCDRAFT_59547.
* HCO3- + Cyanate => Carbamate. Cyanate + H+ + HCO3- <=> CO2 + Carbamate (R03546, EC 4.2.1.104). Catalysed by cyanate lyase: CHLNCDRAFT_138362.
* Nitric oxide => Nitrous oxide. 2 Nitric oxide + NADH + H+ <=> Nitrous oxide + NAD+ + H2O (R02492, EC 1.7.1.14). Catalysed by fungal nitric oxide reductase: CHLNCDRAFT_51513.
* Nitric oxide => Nitrous oxide. 2 Nitric oxide + NADPH + H+ <=> Nitrous oxide + NADP+ + H2O (R09446, EC 1.7.1.14). Catalysed by fungal nitric oxide reductase: CHLNCDRAFT_51513.
* Nitric oxide => Nitrous oxide. Nitric oxide + Azide <=> Nitrous oxide + Nitrogen (R09808, EC 1.7.1.14). Catalysed by fungal nitric oxide reductase: CHLNCDRAFT_51513.
* Nitric oxide => Nitrous oxide. Nitric oxide + Ammonia <=> Nitrous oxide + H2O (R09809, EC 1.7.1.14). Catalysed by fungal nitric oxide reductase: CHLNCDRAFT_51513.

Other genes on the map
* CHLNCDRAFT_138674: hypothetical protein [K02575]
* CHLNCDRAFT_26630: nitrate transporter [K02575]

Modules complete in this genome
* Assimilatory nitrate reduction, nitrate => ammonia (M00531)
